A KEGG organism pathway
Organism: Amaranthus tricolor (tampala) (Eukaryotes > Plants > Eudicots > Amaranth family)
Projected from a reference pathway through KEGG orthologs, so not all of it need apply to this organism.

Genes:
  130805327: uncharacterized protein LOC130805327 [K10418]
  130820924: uncharacterized protein LOC130820924 [K10418]
  130807506: uncharacterized protein LOC130807506 [K10418]
  130825994: uncharacterized protein LOC130825994 [K10418]
  130814555: uncharacterized protein LOC130814555 [K10418]
  130828790: F-actin-capping protein subunit alpha [K10364]
  130810080: probable F-actin-capping protein subunit beta [K10365]
  130821372: tubulin alpha-2 chain-like [K07374]
  130821373: tubulin alpha-2 chain [K07374]
  130822081: tubulin alpha-5 chain-like [K07374]
  130800373: tubulin alpha-2 chain-like [K07374]
  130817371: tubulin alpha-5 chain [K07374]
  130817956: tubulin alpha-2 chain [K07374]
  130804842: tubulin beta-2 chain-like [K07375]
  130804852: tubulin beta chain-like [K07375]
  130797077: tubulin beta-5 chain-like [K07375]
  130826103: tubulin beta-5 chain-like [K07375]
  130810590: tubulin beta-1 chain [K07375]
  130826800: tubulin beta chain-like [K07375]
  130798971: tubulin beta chain-like [K07375]
  130827709: tubulin beta-5 chain [K07375]
  130799534: tubulin beta-8 chain [K07375]
  130800077: tubulin beta chain-like [K07375]
  130817941: tubulin beta-5 chain-like [K07375]
  130811401: tubulin gamma-1 chain [K10389]
  130827767: kinesin-like protein KIN-5C [K10398]
  130813267: kinesin-like protein KIN-5D [K10398]
  130813396: kinesin-like protein KIN-5B isoform X1 [K10398]
  130820322: kinesin-like protein KIN-7F [K11498]
  130805929: kinesin-like protein KIN-7D, mitochondrial isoform X1 [K11498]
  130807220: kinesin-like protein KIN-7F [K11498]
  130824312: kinesin-like protein KIN-7E [K11498]
  130825090: kinesin-like protein KIN-7K, chloroplastic [K11498]
  130810855: kinesin-like protein KIN-7F [K11498]
  130811056: kinesin-like protein KIN-7N [K11498]
  130827234: kinesin-like protein KIN-7O isoform X1 [K11498]
  130801052: kinesin-like protein KIN-7D, mitochondrial [K11498]
  130814477: kinesin-like protein NACK1 [K11498]
  130815533: kinesin-like protein KIN-7B [K11498]
  130800443: kinesin-like protein KIN-8A isoform X1 [K26157]
  130818778: kinesin-like protein KIN-10B [K10403]
  130826170: kinesin-like protein KIN-10B [K10403]
  130818366: kinesin-like protein KIN-12F [K10400]
  130807946: kinesin-like protein KIN-12F [K10400]
  130826025: kinesin-like protein KIN-12B [K10400]
  130827290: kinesin-like protein KIN-12E [K10400]
  130813072: kinesin-like protein KIN-12D [K10400]
  130826180: kinesin-like protein KIN-13A [K10393]
  130813965: kinesin-like protein KIN-13B [K10393]
  130814606: kinesin-like protein KIN-13B [K10393]
  130817904: kinesin-like protein KIN-13A [K10393]
  130807252: kinesin-like protein KIN-14N isoform X1 [K10405; EC 5.6.1.4]
  130824257: kinesin-like protein KIN-14C [K10405; EC 5.6.1.4]
  130815877: kinesin-like protein KIN-14C [K10405; EC 5.6.1.4]
  130818134: kinesin-like protein KIN-14I isoform X1 [K10406]
  130804863: kinesin-like protein KIN-14J isoform X1 [K10406]
  130818985: kinesin-like protein KIN-14S [K10406]
  130808875: kinesin-like protein KIN-14R [K10406]
  130826676: kinesin-like protein KIN-14I [K10406]
  130828156: kinesin-like protein KIN-14Q isoform X1 [K10406]
  130813124: kinesin-like protein KIN-14F [K10406]
  130813190: kinesin-like protein KIN-14C [K10406]
  130813409: kinesin-like protein KIN-14L [K10406]
  130813951: kinesin-like protein KIN-14I [K10406]
  130818018: myosin-6-like [K10357]
  130825967: myosin-6 [K10357]
  130798585: myosin-9-like [K10357]
  130827705: myosin-6-like isoform X1 [K10357]
  130799691: myosin-9-like isoform X1 [K10357]
  130828260: myosin-9-like [K10357]
  130813728: myosin-17-like [K10357]
  130813915: myosin-6-like [K10357]
  130815383: myosin-17-like [K10357]
  130804447: myosin-15 [K10357]
  130817475: myosin-2 [K10357]
  130820226: actin-1-like [K10355]
  130809830: actin-7-like [K10355]
  130810600: actin-7 [K10355]
  130810601: actin-7 [K10355]
  130814301: actin-66-like [K10355]
  130802420: actin-7-like [K10355]
  130802661: actin-1 [K10355]
  130803609: actin-1-like [K10355]

The pathway described above: Motor proteins - Amaranthus tricolor (tampala)
KEGG pathway atri04814
Class: Cellular Processes > Cell motility
